Carbohydrate-active enzymes of one genome, by CAZy family (locus or protein name [GenBank protein]).
Glycoside Hydrolases (GH) in 31 proteins; GlycosylTransferases (GT) in 20 proteins; Carbohydrate Esterases (CE) in 2 proteins; Carbohydrate-Binding Modules (CBM) in 4 proteins

GH1
  NV391_11855 [WDT65633.1]
  NV391_03070 [WDT66203.1]
  NV391_04350 [WDT66442.1]
  NV391_04415 (LacG) [WDT66454.1]
  NV391_04345 [WDT66441.1]
  NV391_04435 (LacG) [WDT66458.1]
  NV391_09695 [WDT65229.1]
GH2
  NV391_12200 [WDT66838.1]
GH3
  NV391_03055 [WDT66200.1]
GH13
  NV391_05725 [WDT66702.1]
  NV391_05730 [WDT66703.1]
  NV391_09510 [WDT65195.1]
  NV391_10415 [WDT65364.1]
GH25
  NV391_05625 (fragment) [WDT66684.1]
  NV391_05630 (fragment) [WDT66685.1]
  NV391_05590 [WDT66677.1]
  NV391_09025 [WDT66818.1]
  NV391_02620 [WDT66119.1]
  NV391_06790 [WDT64700.1]
GH65
  NV391_10305 [WDT65343.1]
  NV391_00075 [WDT65676.1]
  NV391_00085 [WDT65678.1]
  NV391_05695 [WDT66696.1]
  NV391_03225 [WDT66232.1]
GH73
  NV391_01700 [WDT65972.1]
  NV391_01300 [WDT65900.1]
  NV391_00755 [WDT65802.1]
GH84+CBM32
  NV391_00540 [WDT65761.1]
GH170
  NV391_04365 [WDT66445.1]
  NV391_05000 [WDT66564.1]
GHnc
  NV391_02555 [WDT66106.1]
GT2
  NV391_07095 [WDT64759.1]
  NV391_07280 [WDT64788.1]
  NV391_05740 [WDT66704.1]
  NV391_10765 [WDT65432.1]
  NV391_00900 [WDT65829.1]
  NV391_01230 [WDT65888.1]
  NV391_09765 [WDT65243.1]
GT4
  NV391_07495 [WDT64816.1]
  NV391_01205 [WDT65884.1]
  NV391_07490 [WDT64815.1]
GT8
  NV391_01000 [WDT65849.1]
GT26
  NV391_01200 [WDT65883.1]
GT28
  NV391_03990 (MurG) [WDT66784.1]
GT51
  NV391_10995 [WDT65477.1]
  NV391_02145 [WDT66054.1]
  NV391_05145 [WDT66591.1]
  NV391_06700 [WDT64685.1]
GT113
  NV391_07365 [WDT64800.1]
GT119
  NV391_04145 [WDT66401.1]
  NV391_03850 [WDT66343.1]
CE9
  NV391_09810 (NagA) [WDT65251.1]
  NV391_09830 (NagA) [WDT65255.1]
CBM50
  NV391_04755 [WDT66518.1]
  NV391_02960 [WDT66181.1]
CBM50+CBM50
  NV391_07160 [WDT66805.1]

The entry described above is Companilactobacillus crustorum X66.